Sulfate assimilation in Sapayoa aenigma

Class: Sulfur metabolism. Proteins placed by automatic annotation (unreviewed entries).

Other members. Genes: Papss2 (SAPAEN_R10561, A0A7K7SLB9), Papss1 (SAPAEN_R05637, A0A7K7TAI3)
